# Glycerolipid metabolism - Drosophila persimilis
KEGG pathway dpe00561
Organism: Drosophila persimilis (Eukaryotes > Animals > Insects > Diptera)
Derived from the reference map by orthology, which does not show that the pathway is active here.
Class: Metabolism > Lipid metabolism

## Triacylglycerol biosynthesis (module M00089, complete in this genome)
1) sn-Glycerol 3-phosphate => 1-Acyl-sn-glycerol 3-phosphate. sn-Glycerol 3-phosphate + Acyl-CoA <=> 1-Acyl-sn-glycerol 3-phosphate + CoA (R00851, EC 2.3.1.15). Catalysed by glycerol-3-phosphate O-acyltransferase 1/2: mino (6588154); glycerol-3-phosphate O-acyltransferase 3/4: Gpat4 (6590161), 6599426.
2) 1-Acyl-sn-glycerol 3-phosphate => Phosphatidate. Phosphatidate + CoA <=> 1-Acyl-sn-glycerol 3-phosphate + Acyl-CoA (R02241, EC 2.3.1.51). Catalysed by lysophosphatidate acyltransferase: Agpat1 (6599212); lysophospholipid acyltransferase 1/2: oys (6590034); lysophosphatidic acid acyltransferase / lysophosphatidylinositol acyltransferase: Agpat4 (6599811), 6599721.
3) Phosphatidate => 1,2-Diacyl-sn-glycerol. Phosphatidate + H2O <=> 1,2-Diacyl-sn-glycerol + Orthophosphate (R02239, EC 3.1.3.4). Catalysed by phospholipid phosphatase: 6603258, 6592892, 6603268, 6603259, 6592891, 6603256, 6603260; phosphatidate phosphatase LPIN: Lpin (6592749); diacylglycerol diphosphate phosphatase / phosphatidate phosphatase: 6592043.
4) 1,2-Diacyl-sn-glycerol => Triacylglycerol. Triacylglycerol + CoA <=> 1,2-Diacyl-sn-glycerol + Acyl-CoA (R02251, EC 2.3.1.20). Catalysed by diacylglycerol O-acyltransferase 1: mdy (6589755).

## Acylglycerol degradation (module M00098, complete in this genome)
1) Triacylglycerol => 1,2-Diacyl-sn-glycerol. Triacylglycerol + H2O <=> 1,2-Diacyl-sn-glycerol + Fatty acid (R02250, EC 3.1.1.3). Catalysed by pancreatic triacylglycerol lipase: 6587211, 6587637, 6587295, 6589073, 6596480; pancreatic lipase-related protein 1: 6600498; pancreatic lipase-related protein 2: 6589117; gastric triacylglycerol lipase: 6598825, 113567347, 6596644.
2) 1,2-Diacyl-sn-glycerol => 1-Acylglycerol. 1,2-Diacyl-sn-glycerol + H2O <=> 1-Acylglycerol + Fatty acid (R02687, EC 3.1.1.3). Catalysed by pancreatic triacylglycerol lipase: 6587211, 6587637, 6587295, 6589073, 6596480; pancreatic lipase-related protein 1: 6600498; pancreatic lipase-related protein 2: 6589117; gastric triacylglycerol lipase: 6598825, 113567347, 6596644.
3) 1-Acylglycerol => Glycerol. 1-Acylglycerol + H2O <=> Glycerol + Fatty acid (R01351, EC 3.1.1.23). Catalysed by abhydrolase domain-containing protein 16A: 6601907.

## Further reactions
* Glycerol => sn-Glycerol 3-phosphate. ATP + Glycerol <=> ADP + sn-Glycerol 3-phosphate (R00847, EC 2.7.1.30). Catalysed by glycerol kinase: 6589899, Gk2 (6600505), Gk1 (6601125).
* 1-Acylglycerol => 1-Acyl-sn-glycerol 3-phosphate. ATP + 1-Acylglycerol <=> ADP + 1-Acyl-sn-glycerol 3-phosphate (R02757, EC 2.7.1.94). Catalysed by acylglycerol kinase: Mulk (6589300).
* 1-Acylglycerol => 1,2-Diacyl-sn-glycerol. Acyl-CoA + 1-Acylglycerol <=> CoA + 1,2-Diacyl-sn-glycerol (R03755, EC 2.3.1.22). Catalysed by 2-acylglycerol O-acyltransferase 2: 6590975, 6590850, 6590849.
* 1,2-Diacyl-sn-glycerol => Phosphatidate. ATP + 1,2-Diacyl-sn-glycerol <=> ADP + Phosphatidate (R02240, EC 2.7.1.107). Catalysed by diacylglycerol kinase (ATP): 6594708, 6597418, Dgk (6591027), 6587297, Dgkepsilon (6600805).
* 1-Acylglycerol => 1,2-Diacyl-sn-glycerol. 2,3-Dehydroacyl-CoA + 1-Acylglycerol <=> CoA + 1,2-Diacyl-sn-glycerol (R03756, EC 2.3.1.22). Catalysed by 2-acylglycerol O-acyltransferase 2: 6590975, 6590850, 6590849.
* Glycerol <=> D-Glyceraldehyde. Glycerol + NAD+ <=> D-Glyceraldehyde + NADH + H+ (R01036, EC 1.1.1.21). Catalysed by aldehyde reductase: Akr1B (6598863), 6600993, 6590279, 6598881, ARY (6602920).
* D-Glyceraldehyde <=> D-Glycerate. D-Glyceraldehyde + NAD+ + H2O <=> D-Glycerate + NADH + H+ (R01752, EC 1.2.1.3). Catalysed by aldehyde dehydrogenase (NAD+): 6593373, 6593374, 6588193; aldehyde dehydrogenase family 7 member A1: Aldh7A1 (6602384).
* D-Glycerate => 2-Phospho-D-glycerate. D-Glycerate + ATP <=> 2-Phospho-D-glycerate + ADP (R08572, EC 2.7.1.165). Catalysed by glycerate 2-kinase: 6596482.
* Glycerol <=> D-Glyceraldehyde. Glycerol + NADP+ <=> D-Glyceraldehyde + NADPH + H+ (R01041, EC 1.1.1.2, 1.1.1.21). Catalysed by alcohol dehydrogenase (NADP+): 6587327; aldehyde reductase: Akr1B, 6600993, 6590279, 6598881, ARY.

## Modules complete in this genome
* Acylglycerol degradation (M00098)
* Triacylglycerol biosynthesis (M00089)
